Organism: Trichophyton benhamiae CBS 112371. Proteins placed by automatic annotation (unreviewed entries).

Sub-pathway: GMP from XMP (L-Gln route)
Step 1 of 1: GMP synthase (glutamine-hydrolyzing) (EC 6.3.5.2). Genes: ARB_02704 (D4B2M1)
  XMP + L-glutamine + ATP + H2O = GMP + L-glutamate + AMP + diphosphate + 2 H(+) [RHEA:11680]

Pathway: GMP biosynthesis (purine metabolism) in Trichophyton benhamiae CBS 112371.
